# Sphingolipid metabolism - Physeter macrocephalus (sperm whale)
KEGG pathway pcad00600
Organism: Physeter macrocephalus (sperm whale) (Eukaryotes > Animals > Mammals > Artiodactyla)
Projected from a reference pathway through KEGG orthologs, so not all of it need apply to this organism.
Class: Metabolism > Lipid metabolism

[Sphingosine biosynthesis (module M00099, complete in this genome)]
(1) Palmitoyl-CoA => 3-Dehydrosphinganine. Palmitoyl-CoA + L-Serine <=> 3-Dehydrosphinganine + CoA + CO2 (R01281, EC 2.3.1.50). Catalysed by serine palmitoyltransferase: SPTLC2 (102973502), SPTLC1 (102977076), SPTLC3 (102985124).
(2) 3-Dehydrosphinganine => Sphinganine. Sphinganine + NADP+ <=> 3-Dehydrosphinganine + NADPH + H+ (R02978, EC 1.1.1.102). Catalysed by 3-dehydrosphinganine reductase: KDSR (102987280).
(3) Sphinganine => Dihydroceramide. Acyl-CoA + Sphinganine <=> CoA + Dihydroceramide (R06517, EC 2.3.1.291, 2.3.1.297, 2.3.1.298, 2.3.1.299). Catalysed by sphingoid base N-stearoyltransferase: CERS1 (102977839); sphingoid base N-palmitoyltransferase: CERS6 (102983287), CERS5 (112064695); very-long-chain ceramide synthase: CERS2 (102982142), CERS4 (102991761); very-long-chain ceramide synthase / ultra-long-chain ceramide synthase: CERS3 (102975484).
(4) Dihydroceramide => N-Acylsphingosine. Dihydroceramide + 2 Ferrocytochrome b5 + Oxygen + 2 H+ <=> N-Acylsphingosine + 2 Ferricytochrome b5 + 2 H2O (R06519, EC 1.14.19.17). Catalysed by sphingolipid 4-desaturase/C4-monooxygenase: DEGS2 (102973359), DEGS1 (102974202).
(5) N-Acylsphingosine => Sphingosine. N-Acylsphingosine + H2O <=> Fatty acid + Sphingosine (R01494, EC 3.5.1.23). Catalysed by alkaline ceramidase: ACER1 (102985614), ACER2 (102987221); acid ceramidase: ASAH1 (102977037); neutral ceramidase: ASAH2 (102979782).

[Lactosylceramide biosynthesis (module M00066, complete in this genome)]
(1) N-Acylsphingosine => Glucosylceramide. UDP-glucose + N-Acylsphingosine <=> UDP + Glucosylceramide (R01497, EC 2.4.1.80). Catalysed by ceramide glucosyltransferase: UGCG (102983275).
(2) Glucosylceramide => Lactosylceramide. Glucosylceramide + UDP-alpha-D-galactose <=> Lactosylceramide + UDP (R03354, EC 2.4.1.274). Catalysed by beta-1,4-galactosyltransferase 6: B4GALT6 (102988809); beta-1,4-galactosyltransferase 5: B4GALT5 (102983948), 102988052.

[Sphingosine degradation (module M00100, complete in this genome)]
(1) Sphingosine => Sphingosine 1-phosphate. Sphingosine + ATP <=> Sphingosine 1-phosphate + ADP (R01926, EC 2.7.1.91). Catalysed by sphingosine kinase: SPHK1 (102982912), SPHK2 (102994529).
(2) Sphingosine 1-phosphate => Ethanolamine phosphate. Sphingosine 1-phosphate <=> Ethanolamine phosphate + Hexadecenal (R06516, EC 4.1.2.27). Catalysed by sphinganine-1-phosphate aldolase: SGPL1 (102993074).

[Sulfoglycolipids biosynthesis, ceramide/1-alkyl-2-acylglycerol => sulfatide/seminolipid (module M00067, complete in this genome)]
(1) N-Acylsphingosine => Galactosylceramide. UDP-alpha-D-galactose + N-Acylsphingosine <=> UDP + Galactosylceramide (R01500, EC 2.4.1.47). Catalysed by ceramide galactosyltransferase: UGT8 (102993924).
(2) Galactosylceramide => Sulfatide. 3'-Phosphoadenylyl sulfate + Galactosylceramide <=> Adenosine 3',5'-bisphosphate + Sulfatide (R04017, EC 2.8.2.11). Catalysed by galactosylceramide sulfotransferase: GAL3ST1 (102980833).
(3) New starting compound: 1-Alkyl-2-acylglycerol => Galactosyl-1-alkyl-2-acylglycerol. 1-Alkyl-2-acylglycerol + UDP-alpha-D-galactose <=> Galactosyl-1-alkyl-2-acylglycerol + UDP (R10804, EC 2.4.1.47). Catalysed by ceramide galactosyltransferase: UGT8.
(4) Galactosyl-1-alkyl-2-acylglycerol => Seminolipid. 3'-Phosphoadenylyl sulfate + Galactosyl-1-alkyl-2-acylglycerol <=> Adenosine 3',5'-bisphosphate + Seminolipid (R10805, EC 2.8.2.11). Catalysed by galactosylceramide sulfotransferase: GAL3ST1.

[Further reactions]
  Dihydroceramide => Sphinganine. Dihydroceramide + H2O <=> Fatty acid + Sphinganine (R06518, EC 3.5.1.23). Catalysed by dihydroceramidase: ACER3 (102977380); acid ceramidase: ASAH1; neutral ceramidase: ASAH2.
  Sphinganine => Sphinganine 1-phosphate. ATP + Sphinganine <=> ADP + Sphinganine 1-phosphate (R02976, EC 2.7.1.91). Catalysed by sphingosine kinase: SPHK1, SPHK2.
  Sphinganine 1-phosphate => Ethanolamine phosphate. Sphinganine 1-phosphate <=> Ethanolamine phosphate + Hexadecanal (R02464, EC 4.1.2.27). Catalysed by sphinganine-1-phosphate aldolase: SGPL1.
  Sphinganine 1-phosphate => Sphinganine. Sphinganine 1-phosphate + H2O <=> Sphinganine + Orthophosphate (R06520, EC 3.1.3.4). Catalysed by phospholipid phosphatase: PLPP1 (102975027), 102991729, PLPP2 (102994205), 102994990; sphingosine-1-phosphate phosphatase 1: SGPP1 (102973214); sphingosine-1-phosphate phosphotase 2: SGPP2 (102990066).
  Phytoceramide => Phytosphingosine. Phytoceramide + H2O <=> Fatty acid + Phytosphingosine (R06528, EC 3.5.1.23). Catalysed by acid ceramidase: ASAH1; neutral ceramidase: ASAH2.
  N-Acylsphingosine => Ceramide 1-phosphate. ATP + N-Acylsphingosine <=> ADP + Ceramide 1-phosphate (R01495, EC 2.7.1.138). Catalysed by ceramide kinase: CERK (102984572).
  Ceramide 1-phosphate => N-Acylsphingosine. Ceramide 1-phosphate + H2O <=> N-Acylsphingosine + Orthophosphate (R06522, EC 3.1.3.4). Catalysed by phospholipid phosphatase: PLPP1, 102991729, PLPP2, 102994990; sphingosine-1-phosphate phosphatase 1: SGPP1; sphingosine-1-phosphate phosphotase 2: SGPP2.
  Galactosylceramide => N-Acylsphingosine. Galactosylceramide + H2O <=> D-Galactose + N-Acylsphingosine (R03617, EC 3.2.1.46). Catalysed by galactosylceramidase: GALC (102981911), 102988804.
  Sphingomyelin => N-Acylsphingosine. Sphingomyelin + H2O <=> N-Acylsphingosine + Choline phosphate (R02541, EC 3.1.4.12). Catalysed by sphingomyelin phosphodiesterase: SMPD1 (102974263); sphingomyelin phosphodiesterase 2: SMPD2 (102977702); sphingomyelin phosphodiesterase 3: SMPD3 (102988636); sphingomyelin phosphodiesterase 4: SMPD4 (102992580); ectonucleotide pyrophosphatase/phosphodiesterase family member 7: ENPP7 (102983985).
  N-Acylsphingosine <=> Sphingomyelin. N-Acylsphingosine + Phosphatidylcholine <=> Sphingomyelin + 1,2-Diacyl-sn-glycerol (R08969, EC 2.7.8.27). Catalysed by sphingomyelin synthase / ceramide phosphoethanolamine synthase / phosphatidylethanolamine phospholipase C: SGMS1 (102978203), SGMS2 (102994661).
  N-Acylsphingosine => Ceramide phosphoethanolamine. Phosphatidylethanolamine + N-Acylsphingosine <=> Ceramide phosphoethanolamine + 1,2-Diacyl-sn-glycerol (R13541, EC 2.7.8.48). Catalysed by sphingomyelin synthase / ceramide phosphoethanolamine synthase / phosphatidylethanolamine phospholipase C: SGMS1, SGMS2.
  Digalactosylceramide => Galactosylceramide. Digalactosylceramide + H2O <=> Galactosylceramide + D-Galactose (R04019, EC 3.2.1.22). Catalysed by alpha-galactosidase: GLA (102990477).
  Sulfatide => Galactosylceramide. Sulfatide + H2O <=> Galactosylceramide + Sulfate (R04856, EC 3.1.6.8). Catalysed by arylsulfatase A: ARSA (102981234).
  Digalactosylceramide => Digalactosylceramide sulfate. 3'-Phosphoadenylyl sulfate + Digalactosylceramide <=> Adenosine 3',5'-bisphosphate + Digalactosylceramide sulfate (R05105, EC 2.8.2.11). Catalysed by galactosylceramide sulfotransferase: GAL3ST1.
  Sphingosine => N-Acylsphingosine. Acyl-CoA + Sphingosine <=> CoA + N-Acylsphingosine (R01496, EC 2.3.1.291, 2.3.1.297, 2.3.1.298, 2.3.1.299). Catalysed by sphingoid base N-stearoyltransferase: CERS1; sphingoid base N-palmitoyltransferase: CERS6, CERS5; very-long-chain ceramide synthase: CERS2, CERS4; very-long-chain ceramide synthase / ultra-long-chain ceramide synthase: CERS3.
  Sphingosine => Psychosine. UDP-alpha-D-galactose + Sphingosine <=> UDP + Psychosine (R01928, EC 2.4.1.47). Catalysed by ceramide galactosyltransferase: UGT8.
  Psychosine => Sphingosine. Psychosine + H2O <=> D-Galactose + Sphingosine (R13179, EC 3.2.1.46). Catalysed by galactosylceramidase: GALC, 102988804.
  Glucosylceramide => N-Acylsphingosine. Glucosylceramide + H2O <=> D-Glucose + N-Acylsphingosine (R01498, EC 3.2.1.45). Catalysed by glucosylceramidase: GBA1 (102986254); non-lysosomal glucosylceramidase: GBA2 (102989278).
  Lactosylceramide => Glucosylceramide. Lactosylceramide + H2O <=> Glucosylceramide + D-Galactose (R03355, EC 3.2.1.23). Catalysed by beta-galactosidase: GLB1 (102991915).
  Lactosylceramide => Lactosylceramide sulfate. 3'-Phosphoadenylyl sulfate + Lactosylceramide <=> Adenosine 3',5'-bisphosphate + Lactosylceramide sulfate (R12960, EC 2.8.2.11). Catalysed by galactosylceramide sulfotransferase: GAL3ST1.
  Lactosylceramide sulfate => Lactosylceramide. Lactosylceramide sulfate + H2O <=> Lactosylceramide + Sulfate (R12961, EC 3.1.6.8). Catalysed by arylsulfatase A: ARSA.
  Lactosylceramide sulfate => Gangliotriaosylceramide-II3 sulfate. UDP-N-acetyl-D-galactosamine + Lactosylceramide sulfate <=> UDP + Gangliotriaosylceramide-II3 sulfate (R12962, EC 2.4.1.92). Catalysed by (N-Acetylneuraminyl)-galactosylglucosylceramide N-acetylgalactosaminyltransferase: B4GALNT1 (102983599).
  Gangliotriaosylceramide-II3 sulfate => Lactosylceramide sulfate. Gangliotriaosylceramide-II3 sulfate + H2O <=> Lactosylceramide sulfate + N-Acetyl-D-galactosamine (R12963, EC 3.2.1.52). Catalysed by hexosaminidase: HEXA (102981971), HEXB (102989369).
  Sphingosine 1-phosphate => Sphingosine. Sphingosine 1-phosphate + H2O <=> Sphingosine + Orthophosphate (R06521, EC 3.1.3.4). Catalysed by phospholipid phosphatase: PLPP1, 102991729, PLPP2, 102994990; sphingosine-1-phosphate phosphatase 1: SGPP1; sphingosine-1-phosphate phosphotase 2: SGPP2.
  GM4 => Galactosylceramide. Galactosylceramide + N-Acetylneuraminate <=> GM4 + H2O (R04018, EC 3.2.1.18). Catalysed by sialidase-1: NEU1 (102994340), 112064315; sialidase-2/3/4: NEU2 (102976961), NEU3 (102981062).
  Globoside => alpha-D-Galactosyl-(1->4)-beta-D-galactosyl-(1->4)-beta-D-glucosyl-(1<->1)-ceramide. alpha-D-Galactosyl-(1->4)-beta-D-galactosyl-(1->4)-beta-D-glucosyl-(1<->1)-ceramide + N-Acetyl-D-galactosamine <=> Globoside + H2O (R04184, EC 3.2.1.52). Catalysed by hexosaminidase: HEXA, HEXB.
  alpha-D-Galactosyl-(1->4)-beta-D-galactosyl-(1->4)-beta-D-glucosyl-(1<->1)-ceramide => Lactosylceramide. alpha-D-Galactosyl-(1->4)-beta-D-galactosyl-(1->4)-beta-D-glucosyl-(1<->1)-ceramide + H2O <=> D-Galactose + Lactosylceramide (R03618, EC 3.2.1.22). Catalysed by alpha-galactosidase: GLA.
  D-Galactosyl-N-acetyl-D-galactosaminyl-(N-acetylneuraminyl)-D-galactosyl-D-glucosylceramide => N-Acetyl-D-galactosaminyl-(N-acetylneuraminyl)-D-galactosyl-D-glucosylceramide. D-Galactosyl-N-acetyl-D-galactosaminyl-(N-acetylneuraminyl)-D-galactosyl-D-glucosylceramide + H2O <=> N-Acetyl-D-galactosaminyl-(N-acetylneuraminyl)-D-galactosyl-D-glucosylceramide + D-Galactose (R04633, EC 3.2.1.23). Catalysed by beta-galactosidase: GLB1.
  N-Acetyl-D-galactosaminyl-(N-acetylneuraminyl)-D-galactosyl-D-glucosylceramide => GM3. N-Acetyl-D-galactosaminyl-(N-acetylneuraminyl)-D-galactosyl-D-glucosylceramide + H2O <=> GM3 + N-Acetyl-D-galactosamine (R04586, EC 3.2.1.52). Catalysed by hexosaminidase: HEXA, HEXB.
  GM3 => Lactosylceramide. Lactosylceramide + N-Acetylneuraminate <=> GM3 + H2O (R03491, EC 3.2.1.18). Catalysed by sialidase-1: NEU1, 112064315; sialidase-2/3/4: NEU2, NEU3.
  GA1 => GA2. GA1 + H2O <=> GA2 + D-Galactose (R05112, EC 3.2.1.23). Catalysed by beta-galactosidase: GLB1.
  GA2 => Lactosylceramide. GA2 + H2O <=> Lactosylceramide + N-Acetyl-D-galactosamine (R03492, EC 3.2.1.52). Catalysed by hexosaminidase: HEXA, HEXB.
  D-Glucosylsphingosine => Sphingosine. D-Glucosylsphingosine + H2O <=> D-Glucose + Sphingosine (R13178, EC 3.2.1.45). Catalysed by glucosylceramidase: GBA1; non-lysosomal glucosylceramidase: GBA2.

[Other genes on the map]
  GM2A (102979608): ganglioside GM2 activator [K12383]
  PSAP (102991458): prosaposin [K12382]
  PSAPL1 (112063763): LOW QUALITY PROTEIN: proactivator polypeptide-like 1 [K12382]

[Compounds on the reference map, across all species]
L-Serine; Palmitoyl-CoA; N-Acylsphingosine; Sphingosine; Ethanolamine phosphate; Sphingomyelin; Sphinganine; Sphinganine 1-phosphate; Glucosylceramide; Lactosylceramide; Psychosine; Galactosylceramide; 3-Dehydrosphinganine; Ceramide 1-phosphate; D-Glucosylsphingosine; Globoside; Lactosylceramide sulfate; Sphingosyl-phosphocholine; GM3; alpha-D-Galactosyl-(1->4)-beta-D-galactosyl-(1->4)-beta-D-glucosyl-(1<->1)-ceramide; N-Acetyl-D-galactosaminyl-(N-acetylneuraminyl)-D-galactosyl-D-glucosylceramide; D-Galactosyl-N-acetyl-D-galactosaminyl-(N-acetylneuraminyl)-D-galactosyl-D-glucosylceramide; Ceramide 2-aminoethylphosphonate; Ceramide phosphoethanolamine; Sphingosine 1-phosphate; Sulfatide; Digalactosylceramide; Digalactosylceramide sulfate; GM4; GA2; GA1; Dihydroceramide; Phytosphingosine; Phytoceramide; Gangliotriaosylceramide-II3 sulfate

[Modules complete in this genome]
  Lactosylceramide biosynthesis (M00066)
  Sphingosine biosynthesis (M00099)
  Sphingosine degradation (M00100)
  Sulfoglycolipids biosynthesis, ceramide/1-alkyl-2-acylglycerol => sulfatide/seminolipid (M00067)
  Ceramide biosynthesis (M00094)

[Related pathways]
  Glycine, serine and threonine metabolism; Glycosphingolipid biosynthesis - lacto and neolacto series; Glycosphingolipid biosynthesis - globo and isoglobo series; Glycosphingolipid biosynthesis - ganglio series
